# RNA processing > RNA modification > N6-threonylcarbamoylation > threonylcarbamoyl-AMP synthase (SUA5)

Organism: Aegilops tauschii
Source: MapMan bin assignment (PLAZA 5.0)

Genes assigned to this bin (1):
- AET4Gv20643100

Identifier: 16.5.2.1
Parent bin: RNA processing > RNA modification > N6-threonylcarbamoylation
